Pathway: Biotin metabolism - Citrobacter koseri
KEGG pathway cko00780
Organism: Citrobacter koseri (Prokaryotes > Bacteria > Enterobacteria > Citrobacter)
The steps and any description are KEGG's general ones. This genome's genes are matched to them by orthology.
Class: Metabolism > Metabolism of cofactors and vitamins

Biotin (vitamin H or vitamin B7) is the essential cofactor of biotin-dependent carboxylases, such as pyruvate carboxylase and acetyl-CoA carboxylase. Mammals cannot synthesize biotin, while in bacteria, fungi, and plants it is synthesized from pimelate thioester through different pathways. In E. coli and many organisms, pimelate thioester is derived from malonyl-ACP. The pathway starts with the methylation to malonyl-ACP methyl ester, followed by the fatty acid chain elongation cycle to form pimeloyl-ACP methyl ester, which is then demethylated to form pimeloyl-ACP. Pimeloyl-ACP is converted to biotin through the final four steps in the biotin bicyclic ring assembly, which are conserved among biotin-producing organisms. In B. subtilis, biotin is derived from pimeloyl-ACP formed by oxidative cleavage of long-chain acyl-ACPs. Some bacteria synthesize biotin from pimeloyl-CoA derived from pimelate. Biotin is covalently attached to biotin-dependent carboxylase by biotin protein ligase, also known as holocarboxylase synthase in mammals, to form an active holocarboxylase. After degradation of the biotinylated carboxylase into biocytin, it is further degraded by biotinidase to release free biotin, which is recycled in holocarboxylase synthesis. Biotin is catabolized by beta-oxidation of the valeric acid side chain or oxidation of sulfur in the heterocyclic ring.

## Pimeloyl-ACP biosynthesis, BioC-BioH pathway, malonyl-ACP => pimeloyl-ACP (module M00572, complete in this genome)
1. Malonyl-[acyl-carrier protein] => Malonyl-[acp] methyl ester. S-Adenosyl-L-methionine + Malonyl-[acyl-carrier protein] <=> S-Adenosyl-L-homocysteine + Malonyl-[acp] methyl ester (R09543, EC 2.1.1.197). Catalysed by malonyl-CoA O-methyltransferase: CKO_02351.
2. Malonyl-[acp] methyl ester => 3-Ketoglutaryl-[acp] methyl ester. Malonyl-[acp] methyl ester + Malonyl-[acyl-carrier protein] <=> 3-Ketoglutaryl-[acp] methyl ester + CO2 + Acyl-carrier protein (R10115, EC 2.3.1.179, 2.3.1.41). Catalysed by 3-oxoacyl-[acyl-carrier-protein] synthase I: CKO_00462, CKO_04921; 3-oxoacyl-[acyl-carrier-protein] synthase II: CKO_01963, CKO_04924.
3. 3-Ketoglutaryl-[acp] methyl ester => 3-Hydroxyglutaryl-[acp] methyl ester. 3-Ketoglutaryl-[acp] methyl ester + NADPH + H+ <=> 3-Hydroxyglutaryl-[acp] methyl ester + NADP+ (R10116, EC 1.1.1.100). Catalysed by 3-oxoacyl-[acyl-carrier protein] reductase: CKO_01965, CKO_03730, CKO_04923.
4. 3-Hydroxyglutaryl-[acp] methyl ester => Enoylglutaryl-[acp] methyl ester. 3-Hydroxyglutaryl-[acp] methyl ester <=> Enoylglutaryl-[acp] methyl ester + H2O (R10117, EC 4.2.1.59). Catalysed by 3-hydroxyacyl-[acyl-carrier-protein] dehydratase: CKO_03186.
5. Enoylglutaryl-[acp] methyl ester => Glutaryl-[acp] methyl ester. Enoylglutaryl-[acp] methyl ester + NADPH + H+ <=> Glutaryl-[acp] methyl ester + NADP+ (R10118, EC 1.3.1.10). Catalysed by enoyl-[acyl-carrier protein] reductase I: CKO_01375.
6. Glutaryl-[acp] methyl ester => 3-Ketopimeloyl-[acp] methyl ester. Glutaryl-[acp] methyl ester + Malonyl-[acyl-carrier protein] <=> 3-Ketopimeloyl-[acp] methyl ester + CO2 + Acyl-carrier protein (R10119, EC 2.3.1.179, 2.3.1.41). Catalysed by 3-oxoacyl-[acyl-carrier-protein] synthase I: CKO_00462, CKO_04921; 3-oxoacyl-[acyl-carrier-protein] synthase II: CKO_01963, CKO_04924.
7. 3-Ketopimeloyl-[acp] methyl ester => 3-Hydroxypimeloyl-[acp] methyl ester. 3-Ketopimeloyl-[acp] methyl ester + NADPH + H+ <=> 3-Hydroxypimeloyl-[acp] methyl ester + NADP+ (R10120, EC 1.1.1.100). Catalysed by 3-oxoacyl-[acyl-carrier protein] reductase: CKO_01965, CKO_03730, CKO_04923.
8. 3-Hydroxypimeloyl-[acp] methyl ester => Enoylpimeloyl-[acp] methyl ester. 3-Hydroxypimeloyl-[acp] methyl ester <=> Enoylpimeloyl-[acp] methyl ester + H2O (R10121, EC 4.2.1.59). Catalysed by 3-hydroxyacyl-[acyl-carrier-protein] dehydratase: CKO_03186.
9. Enoylpimeloyl-[acp] methyl ester => Pimeloyl-[acyl-carrier protein] methyl ester. Enoylpimeloyl-[acp] methyl ester + NADPH + H+ <=> Pimeloyl-[acyl-carrier protein] methyl ester + NADP+ (R10122, EC 1.3.1.10). Catalysed by enoyl-[acyl-carrier protein] reductase I: CKO_01375.
10. Pimeloyl-[acyl-carrier protein] methyl ester => Pimeloyl-[acyl-carrier protein]. Pimeloyl-[acyl-carrier protein] methyl ester + H2O <=> Pimeloyl-[acyl-carrier protein] + Methanol (R09725, EC 3.1.1.85). Catalysed by pimeloyl-[acyl-carrier protein] methyl ester esterase: CKO_04834.

## Biotin biosynthesis, pimeloyl-ACP/CoA => biotin (module M00123, complete in this genome)
1. Pimeloyl-[acyl-carrier protein] => 8-Amino-7-oxononanoate. Pimeloyl-[acyl-carrier protein] + L-Alanine <=> 8-Amino-7-oxononanoate + Acyl-carrier protein + CO2 (R10124, EC 2.3.1.47). Catalysed by 8-amino-7-oxononanoate synthase: CKO_02352.
2. New starting compound: Pimeloyl-CoA => 8-Amino-7-oxononanoate. Pimeloyl-CoA + L-Alanine <=> 8-Amino-7-oxononanoate + CoA + CO2 (R03210, EC 2.3.1.47). Catalysed by 8-amino-7-oxononanoate synthase: CKO_02352.
3. 8-Amino-7-oxononanoate => 7,8-Diaminononanoate. S-Adenosyl-L-methionine + 8-Amino-7-oxononanoate <=> S-Adenosyl-4-methylthio-2-oxobutanoate + 7,8-Diaminononanoate (R03231, EC 2.6.1.62). Catalysed by adenosylmethionine---8-amino-7-oxononanoate aminotransferase: CKO_02354.
4. 7,8-Diaminononanoate => Dethiobiotin. ATP + 7,8-Diaminononanoate + CO2 <=> ADP + Orthophosphate + Dethiobiotin (R03182, EC 6.3.3.3). Catalysed by dethiobiotin synthetase: CKO_01592, CKO_02350.
5. Dethiobiotin => Biotin. Dethiobiotin + Sulfur donor + 2 S-Adenosyl-L-methionine + 2 e- + 2 H+ <=> Biotin + 2 L-Methionine + 2 5'-Deoxyadenosine (R01078, EC 2.8.1.6). Catalysed by biotin synthase: CKO_02353.

## Further reactions
* 8-Amino-7-(carboxyamino)nonanoate => Dethiobiotin. 8-Amino-7-(carboxyamino)nonanoate + ATP <=> Dethiobiotin + ADP + Orthophosphate (R12934, EC 6.3.3.3). Catalysed by dethiobiotin synthetase: CKO_01592, CKO_02350.
* Biotin => Biotinyl-5'-AMP. ATP + Biotin <=> Diphosphate + Biotinyl-5'-AMP (R01074, EC 6.3.4.15). Catalysed by BirA family transcriptional regulator, biotin operon repressor / biotin---[acetyl-CoA-carboxylase] ligase: CKO_03018.
* Biotinyl-5'-AMP => Holo-[carboxylase]. Biotinyl-5'-AMP + Apo-[carboxylase] <=> AMP + Holo-[carboxylase] (R05145, EC 6.3.4.15). Catalysed by BirA family transcriptional regulator, biotin operon repressor / biotin---[acetyl-CoA-carboxylase] ligase: CKO_03018.
* Biotin sulfoxide => Biotin. Biotin sulfoxide + NADPH + H+ <=> Biotin + NADP+ + H2O (R10127, EC 1.-.-.-). Catalysed by biotin/methionine sulfoxide reductase: CKO_05002.

## Compounds on the reference map, across all species
L-Lysine; Urea; Biotin; Acyl-[acyl-carrier protein]; 7,8-Diaminononanoate; Pimeloyl-CoA; 8-Amino-7-oxononanoate; Malonyl-[acyl-carrier protein]; Biotinyl-CoA; Dethiobiotin; Pimelate; Biocytin; Biotinyl-5'-AMP; Holo-[carboxylase]; Malonyl-[acp] methyl ester; Pimeloyl-[acyl-carrier protein]; Pimeloyl-[acyl-carrier protein] methyl ester; 3-Ketoglutaryl-[acp] methyl ester; 3-Hydroxyglutaryl-[acp] methyl ester; Enoylglutaryl-[acp] methyl ester; Glutaryl-[acp] methyl ester; 3-Ketopimeloyl-[acp] methyl ester; 3-Hydroxypimeloyl-[acp] methyl ester; Enoylpimeloyl-[acp] methyl ester; Bisnorbiotin; Tetranorbiotin; Biotin sulfoxide; Biotin sulfone

## Modules complete in this genome
* Biotin biosynthesis, pimeloyl-ACP/CoA => biotin (M00123)
* Pimeloyl-ACP biosynthesis, BioC-BioH pathway, malonyl-ACP => pimeloyl-ACP (M00572)
